A KEGG organism pathway
Organism: Anaeromyxobacter paludicola (Prokaryotes > Bacteria > Myxococcota > Anaeromyxobacter)
Projected from a reference pathway through KEGG orthologs, so not all of it need apply to this organism.

[Reactions]
di-trans,poly-cis-Undecaprenyl diphosphate => di-trans,poly-cis-Undecaprenyl phosphate. di-trans,poly-cis-Undecaprenyl diphosphate + H2O <=> di-trans,poly-cis-Undecaprenyl phosphate + Orthophosphate (R05627, EC 3.6.1.27). Catalysed by undecaprenyl-diphosphatase: uppP (AMPC_27040).

The pathway described above: Teichoic acid biosynthesis - Anaeromyxobacter paludicola
KEGG pathway apau00552
Class: Metabolism > Glycan biosynthesis and metabolism
